Rasd1
Organism: Rattus norvegicus (translated from human by orthology)
Identifier: Q9JKF8
Protein name: Dexamethasone-induced Ras-related protein 1

Regulation collected from pathway and interaction resources:
1. Nos1 activates Rasd1 [HPRD, KEGG, Wang; PMID 11086993]
2. A6HC66 regulates transcription of Rasd1 [HTRIdb; PMID 19828020]
3. Nr3c1 induces transcription of Rasd1 [ExTRI, NTNU.Curated; PMID 22700767]
4. Stat5b induces transcription of Rasd1 [ExTRI, NTNU.Curated; PMID 22700767]
5. Phosphorylation at Ser253 by Prkaca [PhosphoSite]
6. Binding partners, no direction known: A0A0G2K0E4 [HPRD, SPIKE; PMID 16189514, 16713569]; A6JIQ4 [Cui2007, Wang]; Ephb2 [KEGG]; Gnai1 [HPRD, KEGG, SPIKE; PMID 10840027, 11842095, 16189514]; Gnai2 [HPRD, SPIKE; PMID 10471929, 10840027, 16189514]; Gnb1 [HPRD, Lit-BM-17; PMID 16225846]; Mapk1 [KEGG]; Matr3 [HuRI, IntAct; PMID 25416956, 32296183]; Nos1ap [HPRD, KEGG, Lit-BM-17; PMID 11086993]; Nr3c1 [Cui2007, Wang]; Pgr [KEGG]